MapMan bin: Carbohydrate metabolism > starch metabolism > degradation > sugar translocation > glucose transporter (GlcT)
Species: Physcomitrium patens
Database: MapMan bin assignment (MapMan store resource 542)
Identifier: 3.2.3.4.2
Parent bin: Carbohydrate metabolism > starch metabolism > degradation > sugar translocation

Genes assigned to this bin (2):
- pp3c18_17510v3.1
- pp3c25_14870v3.1
